# Butanoate metabolism - Harmonia axyridis (harlequin ladybird)
KEGG pathway haxr00650
Organism: Harmonia axyridis (harlequin ladybird) (Eukaryotes > Animals > Insects > Coleoptera)
Derived from the reference map by orthology, which does not show that the pathway is active here.
Only part of this genome's gene assignments is listed here.
Class: Metabolism > Carbohydrate metabolism

## Ketone body biosynthesis, acetyl-CoA => acetoacetate/3-hydroxybutyrate/acetone (module M00088, partly present)
Step 1: Acetyl-CoA <=> Acetoacetyl-CoA. 2 Acetyl-CoA <=> CoA + Acetoacetyl-CoA (R00238, EC 2.3.1.9). Catalysed by acetyl-CoA C-acetyltransferase: Acat1 (123676079).
Step 2: Acetoacetyl-CoA + Acetyl-CoA => (S)-3-Hydroxy-3-methylglutaryl-CoA. (S)-3-Hydroxy-3-methylglutaryl-CoA + CoA <=> Acetyl-CoA + H2O + Acetoacetyl-CoA (R01978, EC 2.3.3.10). Catalysed by hydroxymethylglutaryl-CoA synthase: 123671373.
Step 3: (S)-3-Hydroxy-3-methylglutaryl-CoA => Acetoacetate + Acetyl-CoA. (S)-3-Hydroxy-3-methylglutaryl-CoA <=> Acetyl-CoA + Acetoacetate (R01360, EC 4.1.3.4). Catalysed by hydroxymethylglutaryl-CoA lyase: 123685712.
Step 4: Acetoacetate <=> (R)-3-Hydroxybutanoate. (R)-3-Hydroxybutanoate + NAD+ <=> Acetoacetate + NADH + H+ (R01361, EC 1.1.1.30). Catalysed by 3-hydroxybutyrate dehydrogenase: 123684006.
Step 5: From the product of step 3: Acetoacetate => Acetone. Reaction R01366.

## GABA (gamma-Aminobutyrate) shunt (module M00027, partly present)
Step 1: L-Glutamate => 4-Aminobutanoate. Reaction R00261.
Step 2: 4-Aminobutanoate <=> Succinate semialdehyde. 4-Aminobutanoate + 2-Oxoglutarate <=> Succinate semialdehyde + L-Glutamate (R01648, EC 2.6.1.19). Catalysed by 4-aminobutyrate aminotransferase / (S)-3-amino-2-methylpropionate transaminase: 123680017.
Step 3: Succinate semialdehyde => Succinate. Succinate semialdehyde + NAD+ + H2O <=> Succinate + NADH + H+ (R00713, EC 1.2.1.24). Catalysed by succinate-semialdehyde dehydrogenase: Ssadh (123677144).

## Further reactions
Acetoacetate <=> Acetoacetyl-CoA. Succinyl-CoA + Acetoacetate <=> Succinate + Acetoacetyl-CoA (R00410, EC 2.8.3.5). Catalysed by 3-oxoacid CoA-transferase: SCOT (123680125).
Butanoyl-CoA => Crotonoyl-CoA. Butanoyl-CoA + FAD <=> FADH2 + Crotonoyl-CoA (R01175, EC 1.3.8.1). Catalysed by butyryl-CoA dehydrogenase: 123682986.
Crotonoyl-CoA <=> (S)-3-Hydroxybutanoyl-CoA. (S)-3-Hydroxybutanoyl-CoA <=> Crotonoyl-CoA + H2O (R03026, EC 4.2.1.17). Catalysed by enoyl-CoA hydratase: Echs1 (123681990); enoyl-CoA hydratase / long-chain 3-hydroxyacyl-CoA dehydrogenase: Mtpalpha (123678896).
(S)-3-Hydroxybutanoyl-CoA <=> Acetoacetyl-CoA. (S)-3-Hydroxybutanoyl-CoA + NAD+ <=> Acetoacetyl-CoA + NADH + H+ (R01975, EC 1.1.1.35). Catalysed by 3-hydroxyacyl-CoA dehydrogenase: 123683468, 123683485.
2-Oxoglutarate => 2-Hydroxyglutarate. 2-Hydroxyglutarate + FAD <=> 2-Oxoglutarate + FADH2 (R03534, EC 1.1.99.2). Catalysed by 2-hydroxyglutarate dehydrogenase: 123685052.
